S-adenosyl-L-methionine biosynthesis in Runella aurantiaca

Class: Amino-acid biosynthesis. Proteins placed by automatic annotation (unreviewed entries).

Sub-pathway: S-adenosyl-L-methionine from L-methionine
Step 1 of 1: methionine adenosyltransferase (EC 2.5.1.6). Genes: metK (DVG78_19075, A0A369I9U6)
  L-methionine + ATP + H2O = S-adenosyl-L-methionine + phosphate + diphosphate [RHEA:21080]
